Glycogen biosynthesis in Trichophyton benhamiae CBS 112371

Class: Glycan biosynthesis. Proteins placed by automatic annotation (unreviewed entries).

Member: glycogen(starch) synthase (EC 2.4.1.11). Genes: ARB_06804 (D4AQX5)
  [(1->4)-alpha-D-glucosyl](n) + UDP-alpha-D-glucose = [(1->4)-alpha-D-glucosyl](n+1) + UDP + H(+) [RHEA:18549]
Other members. Genes: ARB_07058 (D4AS43)
